Histidine biosynthesis in Candidatus Uzinura diaspidicola ASNER

Genome GCA_000331975.1 (Bacteroidota); 9 of 11 orthologous groups present.

- PrsA, Phosphoribosylpyrophosphate synthetase (COG0462; EC 2.7.6.1): ASNER_072 (AGC66846.1, 310 aa)
  D-ribose 5-phosphate + ATP = 5-phospho-alpha-D-ribose 1-diphosphate + AMP + H(+)
- HisG, ATP phosphoribosyltransferase (COG0040; EC 2.4.2.17): ASNER_037 (AGC66822.1, 279 aa)
  1-(5-phospho-beta-D-ribosyl)-ATP + diphosphate = 5-phospho-alpha-D-ribose 1-diphosphate + ATP
- HisI2, Phosphoribosyl-ATP pyrophosphohydrolase (COG0140; EC 3.6.1.31): ASNER_042 (AGC66827.1, 220 aa)
  1-(5-phospho-beta-D-ribosyl)-ATP + H2O = 1-(5-phospho-beta-D-ribosyl)-5'-AMP + diphosphate + H(+)
- HisI1, Phosphoribosyl-AMP cyclohydrolase (COG0139; EC 3.5.4.19): ASNER_042 (AGC66827.1, 220 aa)
  1-(5-phospho-beta-D-ribosyl)-5'-AMP + H2O = 1-(5-phospho-beta-D-ribosyl)-5-[(5-phospho-beta-D-ribosylamino)methylideneamino]imidazole-4-carboxamide
- HisA, Phosphoribosylformimino-5-aminoimidazole carboxamide ribonucleotide (ProFAR) isomerase (COG0106; EC 5.3.1.16): ASNER_040 (AGC66825.1, 246 aa)
  1-(5-phospho-beta-D-ribosyl)-5-[(5-phospho-beta-D-ribosylamino)methylideneamino]imidazole-4-carboxamide = 5-[(5-phospho-1-deoxy-D-ribulos-1-ylimino)methylamino]-1-(5-phospho-beta-D-ribosyl)imidazole-4-carboxamide
- HisF, Imidazole glycerol-phosphate, synthase subunit (COG0107; EC 4.3.2.10): ASNER_041 (AGC66826.1, 250 aa)
  5-[(5-phospho-1-deoxy-D-ribulos-1-ylimino)methylamino]-1-(5-phospho-beta-D-ribosyl)imidazole-4-carboxamide + L-glutamine = D-erythro-1-(imidazol-4-yl)glycerol 3-phosphate + 5-amino-1-(5-phospho-beta-D-ribosyl)imidazole-4-carboxamide + L-glutamate + H(+)
- HisH, Imidazole glycerol-phosphate synthase, glutamine amidotransferase subunit (COG0118; EC 4.3.2.10): ASNER_039 (AGC66824.1, 194 aa)
  5-[(5-phospho-1-deoxy-D-ribulos-1-ylimino)methylamino]-1-(5-phospho-beta-D-ribosyl)imidazole-4-carboxamide + L-glutamine = D-erythro-1-(imidazol-4-yl)glycerol 3-phosphate + 5-amino-1-(5-phospho-beta-D-ribosyl)imidazole-4-carboxamide + L-glutamate + H(+)
- HisB2, Imidazole glycerol-phosphate dehydratase (COG0131; EC 4.2.1.19): ASNER_038 (AGC66823.1, 335 aa)
  D-erythro-1-(imidazol-4-yl)glycerol 3-phosphate = 3-(imidazol-4-yl)-2-oxopropyl phosphate + H2O
- HisB1/GmhB, Histidinol phosphatase, HAD superfamily (COG0241; EC 3.1.3.15): ASNER_038 (AGC66823.1, 335 aa)
  L-histidinol phosphate + H2O = L-histidinol + phosphate
Not found in this genome: HIS2 (COG1387), HisD (COG0141)
